A KEGG organism pathway
Organism: Marilutibacter maris (Prokaryotes > Bacteria > other Gammaproteobacteria > Marilutibacter)
Derived from the reference map by orthology, which does not show that the pathway is active here.

[Reaction sequence 1]
Step 1: L-Glutamate => gamma-L-Glutamyl-L-cysteine. ATP + L-Glutamate + L-Cysteine <=> ADP + Orthophosphate + gamma-L-Glutamyl-L-cysteine (R00894, EC 6.3.2.2). Catalysed by glutamate---cysteine ligase: C9I47_3008.
Step 2: gamma-L-Glutamyl-L-cysteine => Glutathione. ATP + gamma-L-Glutamyl-L-cysteine + Glycine <=> ADP + Orthophosphate + Glutathione (R00497, EC 6.3.2.3). Catalysed by glutathione synthase: C9I47_2489.

[Further reactions]
* 5-Oxoproline => L-Glutamate. ATP + 5-Oxoproline + 2 H2O <=> ADP + Orthophosphate + L-Glutamate (R00251, EC 3.5.2.9). Catalysed by 5-oxoprolinase (ATP-hydrolysing) subunit A: C9I47_1318; 5-oxoprolinase (ATP-hydrolysing) subunit B: C9I47_1320; 5-oxoprolinase (ATP-hydrolysing) subunit C: C9I47_1319.
* NADPH + Glutathione disulfide => NADP+ + Glutathione. 2 Glutathione + NADP+ <=> Glutathione disulfide + NADPH + H+ (R00115, EC 1.8.1.7). Catalysed by glutathione reductase (NADPH): C9I47_2169.
* Glutathione => Glutathione disulfide. Hydrogen peroxide + 2 Glutathione <=> Glutathione disulfide + 2 H2O (R00274, EC 1.11.1.9). Catalysed by glutathione peroxidase: C9I47_1476, C9I47_1757.
* Glutathione => Cys-Gly + L-Glutamate. Glutathione + H2O <=> Cys-Gly + L-Glutamate (R00494, EC 3.4.19.13). Catalysed by gamma-glutamyltranspeptidase / glutathione hydrolase: C9I47_1034, C9I47_3139.
* Cys-Gly => Glycine + L-Cysteine. Cys-Gly + H2O <=> L-Cysteine + Glycine (R00899, EC 3.4.11.1). Catalysed by leucyl aminopeptidase: C9I47_0514, C9I47_0719.
* Glutathione + L-Amino acid => (5-L-Glutamyl)-L-amino acid + Cys-Gly. Glutathione + L-Amino acid <=> Cys-Gly + (5-L-Glutamyl)-L-amino acid (R01262, EC 2.3.2.2). Catalysed by gamma-glutamyltranspeptidase / glutathione hydrolase: C9I47_1034, C9I47_3139.
* RX + Glutathione => R-S-Glutathione. RX + Glutathione <=> Halide + R-S-Glutathione (R03522, EC 2.5.1.18). Catalysed by glutathione S-transferase: C9I47_3108, C9I47_0372, C9I47_2295, C9I47_1732, C9I47_1745, C9I47_0922, C9I47_1837, C9I47_1858.
* R-S-Glutathione => R-S-Cysteinylglycine + L-Glutamate. R-S-Glutathione + H2O <=> R-S-Cysteinylglycine + L-Glutamate (R03916, EC 2.3.2.2). Catalysed by gamma-glutamyltranspeptidase / glutathione hydrolase: C9I47_1034, C9I47_3139.
* R-S-Cysteinylglycine => S-Substituted L-cysteine + Glycine. R-S-Cysteinylglycine + H2O <=> S-Substituted L-cysteine + Glycine (R04951, EC 3.4.11.1). Catalysed by leucyl aminopeptidase: C9I47_0514, C9I47_0719.
* Glutathione => Glutathione disulfide. 2 Glutathione + ROOH <=> Glutathione disulfide + H2O + ROH (R12578, EC 1.11.1.27). Catalysed by glutaredoxin/glutathione-dependent peroxiredoxin: C9I47_1455.
* NADP+ => NADPH. Isocitrate + NADP+ <=> 2-Oxoglutarate + CO2 + NADPH + H+ (R00267, EC 1.1.1.42). Catalysed by isocitrate dehydrogenase: C9I47_0120.
* NADP+ => NADPH. beta-D-Glucose 6-phosphate + NADP+ <=> D-Glucono-1,5-lactone 6-phosphate + NADPH + H+ (R02736, EC 1.1.1.363, 1.1.1.49). Catalysed by glucose-6-phosphate 1-dehydrogenase: C9I47_3150.
* Putrescine => Spermidine. S-Adenosylmethioninamine + Putrescine <=> 5'-Methylthioadenosine + Spermidine (R01920, EC 2.5.1.16). Catalysed by spermidine synthase: C9I47_3089, C9I47_0102.
* Cadaverine => Aminopropylcadaverine. S-Adenosylmethioninamine + Cadaverine <=> 5'-Methylthioadenosine + Aminopropylcadaverine (R08359, EC 2.5.1.16). Catalysed by spermidine synthase: C9I47_3089, C9I47_0102.

The pathway described above: Glutathione metabolism - Marilutibacter maris
KEGG pathway lmb00480
Class: Metabolism > Metabolism of other amino acids

[Modules complete in this genome]
* Glutathione biosynthesis, glutamate => glutathione (M00118)
